L-cysteine biosynthesis in Georhizobium profundi

Class: Amino-acid biosynthesis. Proteins placed by automatic annotation (unreviewed entries).

Sub-pathway: L-cysteine from L-serine
Step 1 of 2: serine O-acetyltransferase (EC 2.3.1.30). Genes: cysE (D5400_13385, A0A3Q8XRQ8)
  L-serine + acetyl-CoA = O-acetyl-L-serine + CoA [RHEA:24560]
